# Base excision repair - Corticium candelabrum
KEGG pathway cclm03410
Organism: Corticium candelabrum (Eukaryotes > Animals > other Metazoa > Poriferans)
Genes are placed on KEGG's reference pathway by orthology. The organism may not use every step.
Only part of this genome's gene assignments is listed here.
Class: Genetic Information Processing > Replication and repair

[Genes]
  134183682: DNA-3-methyladenine glycosylase II [K01247; EC 3.2.2.21]
  134181872: DNA polymerase epsilon subunit 1 [K02324; EC 2.7.7.7]
  134178296: DNA polymerase epsilon subunit 2 [K02325; EC 2.7.7.7]
  134191177: DNA polymerase epsilon subunit 3 [K02326; EC 2.7.7.7]
  134188456: DNA polymerase delta subunit 1 [K02327; EC 2.7.7.7]
  134184281: DNA polymerase delta subunit 2 [K02328]
  134193785: DNA polymerase beta [K02330; EC 2.7.7.7, 4.2.99.-]
  134192104: DNA polymerase gamma 1 [K02332; EC 2.7.7.7]
  134184311: DNA polymerase gamma 2 [K02333]
  134188514: DNA polymerase delta subunit 4 [K03505]
  134195813: DNA polymerase epsilon subunit 4 [K03506; EC 2.7.7.7]
  134179719: DNA polymerase lambda [K03512; EC 2.7.7.7, 4.2.99.-]
  134185632: A/G-specific adenine glycosylase [K03575; EC 3.2.2.31]
  134185094: DNA-3-methyladenine glycosylase [K03652; EC 3.2.2.21]
  134193554: N-glycosylase/DNA lyase [K03660; EC 3.2.2.-, 4.2.99.18]
  134178939: flap endonuclease-1 [K04799; EC 3.1.-.-]
  134186428: proliferating cell nuclear antigen [K04802]
  134194197: endonuclease VIII-like 1 [K10567; EC 3.2.2.-, 4.2.99.18]
  134184520: DNA ligase 1 [K10747; EC 6.5.1.1, 6.5.1.6, 6.5.1.7]
  134195961: replication factor C subunit 1 [K10754]
  134186506: AP endonuclease 1 [K10771; EC 3.1.11.2]
  134181581: endonuclease III [K10773; EC 3.2.2.-, 4.2.99.18]
  134176742: DNA ligase 3 [K10776; EC 6.5.1.1]
  134195267: single-strand selective monofunctional uracil DNA glycosylase [K10800; EC 3.2.2.-]
  134182752: tyrosyl-DNA phosphodiesterase 1 [K10862; EC 3.1.4.-]
  134195684: poly(ADP-ribose) glycohydrolase ARH3 [K11687; EC 3.2.1.143]
  134179373: poly [ADP-ribose] polymerase 1 [K24070; EC 2.4.2.30]
